Myo-inositol degradation into D-glucuronate in Penicillium roqueforti FM164

Class: Polyol metabolism. Proteins placed by automatic annotation (unreviewed entries).

Sub-pathway: D-glucuronate from myo-inositol
Step 1 of 1: inositol oxygenase (EC 1.13.99.1). Genes: MIOX1 (PROQFM164_S01g001509, W6PU07), MIOX4 (PROQFM164_S01g000648, W6PXY7)
  myo-inositol + O2 = D-glucuronate + H2O + H(+) [RHEA:23696]
